EMBL GEMs Rufibacter roseus CCM 8621: Riboflavin metabolism
Organism: Rufibacter roseus CCM 8621
3 reactions and 3 genes.
The model file names no subsystems; reactions are grouped by the subsystem or pathway that their identifiers have in BiGG, VMH, KEGG or MetaCyc, so a group may be only a fragment of its pathway.

reaction | equation | compartment | EC | gene rule | PMID
ACP1_FMN: ACP1 FMN | FMN + H2O => Phosphate + Riboflavin | cytosol | 3.1.3.2 | WP_066619008.1 | -
GTPCII: GTP cyclohydrolase II | GTP + 3 H2O => Formate + 2 H+ + Diphosphate + 2 5 Diamino 6 hydroxy 4 5 phosphoribosylamino pyrimidine | cytosol | - | WP_066619049.1 | -
DHPPDA: Diaminohydroxyphosphoribosylaminopyrimidine deaminase | H+ + H2O + 2 5 Diamino 6 hydroxy 4 5 phosphoribosylamino pyrimidine => 5-Amino-6-(5'-phosphoribosylamino)uracil + Ammonium | cytosol | - | WP_066623685.1 | -